Purine and Pyrimidine Biosynthesis in Mediterranea massiliensis Marseille P2645
Subsystem of EMBL GEMs Mediterranea massiliensis Marseille P2645, a genome-scale metabolic model of Mediterranea massiliensis Marseille P2645. It holds 22 reactions and 24 genes.
The model file names no subsystems; reactions are grouped by the subsystem or pathway that their identifiers have in BiGG, VMH, KEGG or MetaCyc, so a group may be only a fragment of its pathway.

1. Adenylosuccinate synthase (ADSS), EC 6.3.4.4
   L-Aspartate + GTP + IMP → N6-(1,2-Dicarboxyethyl)-AMP + GDP + 2 H+ + Phosphate  (cytosol)
   Genes: BQ7483_RS02070 [WP_072544660_1]

2. Adenylsuccinate lyase (ADSL1r), EC 4.3.2.2
   N6-(1,2-Dicarboxyethyl)-AMP ⇌ AMP + Fumarate  (cytosol)
   Genes: purB [WP_072546167_1]

3. Adenylosuccinate lyase (ADSL2r), EC 4.3.2.2
   (S)-2-[5-Amino-1-(5-phospho-D-ribosyl)imidazole-4-carboxamido]succinate ⇌ 5-Amino-1-(5-Phospho-D-ribosyl)imidazole-4-carboxamide + Fumarate  (cytosol)
   Genes: purB [WP_072546167_1]

4. Phosphoribosylaminoimidazolecarboxamide formyltransferase (AICART), EC 2.1.2.3
   10-Formyltetrahydrofolate + 5-Amino-1-(5-Phospho-D-ribosyl)imidazole-4-carboxamide ⇌ 5-Formamido-1-(5-phospho-D-ribosyl)imidazole-4-carboxamide + 5,6,7,8-Tetrahydrofolate  (cytosol)
   Genes: purH [WP_072544419_1]

5. IMP cyclohydrolase (IMPC), EC 3.5.4.10
   H2O + IMP ⇌ 5-Formamido-1-(5-phospho-D-ribosyl)imidazole-4-carboxamide  (cytosol)
   Genes: purH [WP_072544419_1]

6. Phosphoribosylglycinamide formyltransferase (GARFT), EC 2.1.2.2
   10-Formyltetrahydrofolate + N1-(5-Phospho-D-ribosyl)glycinamide ⇌ N2-Formyl-N1-(5-phospho-D-ribosyl)glycinamide + H+ + 5,6,7,8-Tetrahydrofolate  (cytosol)
   Genes: purT [WP_022021095_1] or purN [WP_072546351_1]

7. Phosphoribosylformylglycinamidine synthase (PRFGS), EC 6.3.5.3
   ATP + N2-Formyl-N1-(5-phospho-D-ribosyl)glycinamide + L-Glutamine + H2O → ADP + 2-(Formamido)-N1-(5-phospho-D-ribosyl)acetamidine + L-Glutamate + H+ + Phosphate  (cytosol)
   Genes: purL [WP_072545992_1]

8. Phosphoribosylaminoimidazole synthase (PRAIS), EC 6.3.3.1
   ATP + 2-(Formamido)-N1-(5-phospho-D-ribosyl)acetamidine → ADP + 5-amino-1-(5-phospho-D-ribosyl)imidazole + 2 H+ + Phosphate  (cytosol)
   Genes: BQ7483_RS00735 [WP_072544482_1]

9. Aspartate carbamoyltransferase (ASPCT), EC 2.1.3.2
   L-Aspartate + Carbamoyl phosphate → N-Carbamoyl-L-aspartate + H+ + Phosphate  (cytosol)
   Genes: pyrB [WP_072545132_1] or carB [WP_072545635_1] or (pyrI [WP_022020337_1] and pyrB [WP_072545132_1])

10. Dihydroorotase (DHORTS), EC 3.5.2.3
   (S)-Dihydroorotate + H2O ⇌ N-Carbamoyl-L-aspartate + H+  (cytosol)
   Genes: carB [WP_072545635_1] or BQ7483_RS10645 [WP_072545876_1]

11. CTP synthase (glutamine) (CTPS2), EC 6.3.4.2
   ATP + L-Glutamine + H2O + UTP → ADP + CTP + L-Glutamate + 2 H+ + Phosphate  (cytosol)
   Genes: BQ7483_RS08735 [WP_022020536_1]

12. Dihydroorotic acid (menaquinone-8) (DHORD5)
   (S)-Dihydroorotate + Menaquinone 8 → Menaquinol 8 + Orotate  (cytosol)
   Genes: BQ7483_RS03535 [WP_072544824_1] and BQ7483_RS03540 [WP_072544825_1]

13. Orotate phosphoribosyltransferase (ORPT), EC 2.4.2.10
   Orotidine 5'-phosphate + Diphosphate ⇌ Orotate + 5-Phospho-alpha-D-ribose 1-diphosphate  (cytosol)
   Genes: pyrE [WP_072546727_1]

14. Glutamine phosphoribosyldiphosphate amidotransferase (GLUPRT), EC 2.4.2.14
   L-Glutamine + H2O + 5-Phospho-alpha-D-ribose 1-diphosphate → L-Glutamate + Diphosphate + 5-Phospho-beta-D-ribosylamine  (cytosol)
   Genes: BQ7483_RS08860 [WP_072545638_1] or BQ7483_RS09490 [WP_072545722_1]

15. Phosphoribosylglycinamide synthase (PRAGSr), EC 6.3.4.13
   ATP + Glycine + 5-Phospho-beta-D-ribosylamine ⇌ ADP + N1-(5-Phospho-D-ribosyl)glycinamide + H+ + Phosphate  (cytosol)
   Genes: purD [WP_072546466_1]

16. GAR transformylase-T (GART), EC 2.1.2.-
   ATP + Formate + N1-(5-Phospho-D-ribosyl)glycinamide → ADP + N2-Formyl-N1-(5-phospho-D-ribosyl)glycinamide + H+ + Phosphate  (cytosol)
   Genes: purT [WP_022021095_1]

17. IMP dehydrogenase (IMPD), EC 1.1.1.205
   H2O + IMP + NAD+ → H+ + NADH + Xanthosine 5'-phosphate  (cytosol)
   Genes: BQ7483_RS04375 [WP_072544914_1] or guaB [WP_072546200_1]

18. GMP synthase (GMPS), EC 6.3.5.2
   ATP + Ammonium + Xanthosine 5'-phosphate → AMP + GMP + 2 H+ + Diphosphate  (cytosol)
   Genes: guaA [WP_072544598_1]

19. Guanylate kinase  GMPdATP (GK2), EC 2.7.4.8
   DATP + GMP ⇌ DADP + GDP  (cytosol)
   Genes: gmk [WP_022020451_1]

20. GMP synthase (GMPS2), EC 6.3.5.2
   ATP + L-Glutamine + H2O + Xanthosine 5'-phosphate → AMP + L-Glutamate + GMP + 2 H+ + Diphosphate  (cytosol)
   Genes: guaA [WP_072544598_1]

21. Orotidine-5'-phosphate decarboxylase (OMPDC), EC 4.1.1.23
   H+ + Orotidine 5'-phosphate → CO2 + UMP  (cytosol)
   Genes: pyrF [WP_072544488_1]

22. Phosphoribosylaminoimidazolesuccinocarboxamide synthase (PRASCSi), EC 6.3.2.6
   5-amino-1-(5-phospho-D-ribosyl)imidazole-4-carboxylate + L-Aspartate + ATP → (S)-2-[5-Amino-1-(5-phospho-D-ribosyl)imidazole-4-carboxamido]succinate + ADP + H+ + Phosphate  (cytosol)
   Genes: BQ7483_RS00685 [WP_022021076_1]

Genes: purB, BQ7483_RS02070, purH, pyrB, carB, pyrI, BQ7483_RS08735, BQ7483_RS03535, BQ7483_RS03540, BQ7483_RS10645, purT, purN, gmk, BQ7483_RS08860, BQ7483_RS09490, guaA, BQ7483_RS04375, guaB, pyrF, pyrE, purD, BQ7483_RS00735, BQ7483_RS00685, purL